MapMan bin: Protein modification > phosphorylation > STE protein kinase superfamily > protein kinase (MAP3K-WNK)
Species: Manihot esculenta
Database: MapMan bin assignment (MapMan store resource 540)
Identifier: 18.4.2.4
Parent bin: Protein modification > phosphorylation > STE protein kinase superfamily

Genes assigned to this bin (16):
- LOC110601223 (probable serine/threonine-protein kinase WNK11)
- LOC110602247 (probable serine/threonine-protein kinase WNK9)
- LOC110606444 (probable serine/threonine-protein kinase WNK4)
- LOC110610488 (probable serine/threonine-protein kinase WNK11)
- LOC110612428 (probable serine/threonine-protein kinase WNK9)
- LOC110614878 (probable serine/threonine-protein kinase WNK6)
- LOC110616595 (probable serine/threonine-protein kinase WNK3)
- LOC110620796 (probable serine/threonine-protein kinase WNK9)
- LOC110620983 (probable serine/threonine-protein kinase WNK5)
- LOC110622878 (probable serine/threonine-protein kinase WNK5)
- LOC110623691 (probable serine/threonine-protein kinase WNK9)
- LOC110627481 (probable serine/threonine-protein kinase WNK7)
- LOC110627489 (probable serine/threonine-protein kinase WNK11)
- LOC110629329 (probable serine/threonine-protein kinase WNK11)
- LOC110629702 (probable serine/threonine-protein kinase WNK6)
- manes.s026500
